superpathway of rosmarinic acid biosynthesis

Organism: Cucumis melo
Source: MuskmelonCyc enzyme list, placed on PMN pathways by enzyme name (computationally predicted pathway/genome database)

Steps:
[rosmarinic acid biosynthesis II]
1. 5,6,7,8-tetrahydrobiopterin + L-tyrosine + dioxygen => L-dopa + 4a-hydroxy-L-erythro-5,6,7,8-tetrahydrobiopterin (EC 1.14.16.2; TYROSINE-3-MONOOXYGENASE-RXN)
   no enzyme is linked to this step in the database
2. L-dopa + 2-oxoglutarate <=> 3-(3,4-dihydroxyphenyl)pyruvate + L-glutamate (EC 2.6.1.49; 2.6.1.49-RXN)
   no enzyme is linked to this step in the database
3. 3-(3,4-dihydroxyphenyl)pyruvate + NAD(P)H + H+ => (R)-3-(3,4-dihydroxyphenyl)lactate + NAD(P)+ (EC 1.1.1.237; RXN-7632)
   enzyme: hydroxyphenyllactate dehydrogenase, encoded by MELO3C001055.2, MELO3C024249.2, MELO3C024250.2, MELO3C024251.2, MELO3C024252.2
4. (R)-3-(3,4-dihydroxyphenyl)lactate + (E)-caffeoyl-CoA => rosmarinate + coenzyme A (EC 2.3.1.140; RXN-7633)
   no enzyme is linked to this step in the database
[rosmarinic acid biosynthesis I]
5. L-phenylalanine => trans-cinnamate + ammonium (EC 4.3.1.25, 4.3.1.24; PHENYLALANINE-AMMONIA-LYASE-RXN)
   enzyme: phenylalanine ammonia-lyase, encoded by MELO3C017809.2, MELO3C017810.2, MELO3C017811.2, MELO3C014222.2, MELO3C014223.2, MELO3C014224.2, MELO3C014225.2, MELO3C014226.2, MELO3C014227.2, MELO3C014228.2, MELO3C014229.2, MELO3C015503.2, MELO3C025786.2, MELO3C019809.2
6. H+ + trans-cinnamate + dioxygen + NADPH => H2O + NADP+ + 4-coumarate (EC 1.14.13.11; TRANS-CINNAMATE-4-MONOOXYGENASE-RXN)
   enzyme: cinnamate 4-hydroxylase, encoded by MELO3C019585.2, MELO3C020483.2, MELO3C003932.2, MELO3C003933.2, MELO3C003934.2, MELO3C031255.2
7. 4-coumarate + coenzyme A + ATP => (E)-4-coumaroyl-CoA + AMP + diphosphate (EC 6.2.1.12; 4-COUMARATE--COA-LIGASE-RXN)
   enzyme: 4-coumarate--CoA ligase, encoded by MELO3C025105.2, MELO3C024886.2, MELO3C023493.2, MELO3C023494.2, MELO3C028965.2, MELO3C024724.2, MELO3C017473.2, MELO3C009362.2, MELO3C035535.2, MELO3C004092.2
8. (R+)-3-(4-hydroxyphenyl)lactate + (E)-4-coumaroyl-CoA => 4-coumaroyl-4'-hydroxyphenyllactate + coenzyme A (EC 2.3.1.-; RXN-7626)
   no enzyme is linked to this step in the database
9. 4-coumaroyl-4'-hydroxyphenyllactate + a reduced [NADPH-hemoprotein reductase] + dioxygen => 4-coumaroyl-3',4'-dihydroxyphenyllactate + an oxidized [NADPH-hemoprotein reductase] + H2O (EC 1.14.14.-; RXN-7630)
   no enzyme is linked to this step in the database
10. 4-coumaroyl-3',4'-dihydroxyphenyllactate + a reduced [NADPH-hemoprotein reductase] + dioxygen => rosmarinate + an oxidized [NADPH-hemoprotein reductase] + H2O (EC 1.14.14.-; RXN-7631)
   no enzyme is linked to this step in the database
11. 4-coumaroyl-4'-hydroxyphenyllactate + a reduced [NADPH-hemoprotein reductase] + dioxygen => caffeoyl-4'-hydroxyphenyllactate + an oxidized [NADPH-hemoprotein reductase] + H2O (EC 1.14.14.-; RXN-7628)
   no enzyme is linked to this step in the database
   follows step 8
12. caffeoyl-4'-hydroxyphenyllactate + a reduced [NADPH-hemoprotein reductase] + dioxygen => rosmarinate + an oxidized [NADPH-hemoprotein reductase] + H2O (EC 1.14.14.-; RXN-7629)
   no enzyme is linked to this step in the database
13. L-tyrosine + 2-oxoglutarate <=> 3-(4-hydroxyphenyl)pyruvate + L-glutamate (EC 2.6.1.1, 2.6.1.57, 2.6.1.5, 2.6.1.27; TYROSINE-AMINOTRANSFERASE-RXN)
   enzyme: tyrosine aminotransferase, encoded by MELO3C001121.2, MELO3C023373.2, MELO3C013583.2, MELO3C006840.2
14. 3-(4-hydroxyphenyl)pyruvate + NAD(P)H + H+ => (R+)-3-(4-hydroxyphenyl)lactate + NAD(P)+ (EC 1.1.1.237; 1.1.1.222-RXN)
   enzyme: (R+)-3-(4-hydroxyphenyl)lactate:NADP+ oxidoreductase, encoded by MELO3C001055.2, MELO3C024249.2, MELO3C024250.2, MELO3C024251.2, MELO3C024252.2

Genes (39): MELO3C001055.2, MELO3C024249.2, MELO3C024250.2, MELO3C024251.2, MELO3C024252.2, MELO3C017809.2, MELO3C017810.2, MELO3C017811.2, MELO3C014222.2, MELO3C014223.2, MELO3C014224.2, MELO3C014225.2, MELO3C014226.2, MELO3C014227.2, MELO3C014228.2, MELO3C014229.2, MELO3C015503.2, MELO3C025786.2, MELO3C019809.2, MELO3C019585.2, MELO3C020483.2, MELO3C003932.2, MELO3C003933.2, MELO3C003934.2, MELO3C031255.2, MELO3C025105.2, MELO3C024886.2, MELO3C023493.2, MELO3C023494.2, MELO3C028965.2, MELO3C024724.2, MELO3C017473.2, MELO3C009362.2, MELO3C035535.2, MELO3C004092.2, MELO3C001121.2, MELO3C023373.2, MELO3C013583.2, MELO3C006840.2

Identifier: PWY-5071
Pathway class: Cinnamate Biosynthesis
Sub-pathways: rosmarinic acid biosynthesis II; rosmarinic acid biosynthesis I
Linked pathways: L-tyrosine -> L-tyrosine biosynthesis II
Expected taxonomic range: Tracheophyta
Expected taxonomic range: Tracheophyta
References: PMID 12482446, 12721853, 11943155, 5484678, 15284489, 16133208, 7948897

Summary (from the reference record of this pathway):
General background: This superpathway illustrates the metabolic steps of the rosmarinic acid biosynthesis. Rosmarinic acid (RA) is an ester of caffeic acid and 3,4-dihydrophenyllactic acid and is widely spread in species of the Lamiaceae and Boraginaceae [PMID 12482446] but also occurs in lower plants such as ferns and hornworts [PMID 12721853]. Beside rosmarinic acid its 3'-O-β-glucoside (rosmarinic acid 3'-O-β-glucoside) has been identified in the hornwort Anthoceros agrestis [PMID 16133208] accumulating up to 1% of the cell dry weight. Other rosmarinic acid derivatives of biological importance are lithospermic acid, a conjugate of rosmarinic acid and caffeic acid, and lithospermic acid B a dimer of rosmarinic acid [PMID 12482446]. The biosynthesis of rosmarinic acid has been extensively studied for two reasons. Rosmarinic acid has been shown to be a useful compound with regard to medicine virtue and as food additive. In addition, RA is considered as a preformed, constitutively accumulated compound involved in the defense against microbes. The other reason was the challenge to unravel the interesting biosynthesis consisting of two parallel biosynthetic pathways that have to be regulated in a coordinated manner [PMID 11943155]. About the pathway: RA biosynthesis has been first investigated in Mentha arvense and Mentha piperita [PMID 5484678] confirming the involvement of two parallel pathways for the making of rosmarinic acid. The metabolic origin for the formation of the two crucial compounds coumaroyl-CoA and 4-hydroxyphenyllactate was identified as L-phenylalanine and L-tyrosine, respectively. The most experimental support for the RA biosynthesis has been obtained from species of the Lamiaceae family (Coleus blumei, Anchusa officinalis) elucidating the detailed enzymatic steps resulting in the formation of RA (rosmarinic acid biosynthesis I) [PMID 12482446]. Coumaroyl-CoA is one of the essential components being used for the assembly of rosmarinic acid. It is derived from L-phenylalanine in three well characterized enzymatic steps in plants catalyzed by L-phenylalanine-ammonia-lyase (PAL), cinnamic acid 4-hydroxylase (C4H) and 4-coumaric acid-CoA ligase (4CL) (compare phenylpropanoid biosynthesis, initial reactions). The other metabolic branch contributing to the biosynthesis of RA originates from L-tyrosine resulting in the formation of 4-hydroxyphenyllactate (4HPL). The two moieties of the parallel pathways are connected by rosmarinic acid synthase (RAS) catalyzing a transesterification reaction. The RAS accepted caffeoyl-CoA and 3,4-dihydroxyphenyllactic acid (DHPL) resulting in the formation of rosmarinic acid. It should be noted that only the R(+)-stereoisomer of 3,4-dihydroxyphenyllactic acid is accepted by the RAS. On the other side 4-coumaroyl-CoA and either DHPL or its monohydroxylated isomer, 4-hydroxyphenyllactic acid (pHPL) was converted to their corresponding coumaroyl-hydroxyphenyllactates. The enzymatic capability of RAS and the precedent enzyme hydroxypuruvate reductase [PMID 15284489] to accept different substrates (mono- or dihydroxylated forms of phenyllactates/phenylacetates) prompted the proposition for a potential second biosynthetic route for RA (rosmarinic acid biosynthesis II). The enzyme catalyzing the entry step into this potential pathway is tyrosine hydroxylase (EC 1.14.16.2) and has been purified from Portulaca grandiflora. The formation of L-3,4-dihydroxyphenylalanine (DOPA) can also be accomplished by the action of polyphenol oxidases (EC 1.10.3.1) (e.g. [PMID 7948897]). It is not known precisely at what stage or order in the rosmarinic acid biosynthesis the two hydroxygroups in the 3- and 3'-position of the phenolic rings of 4-coumaroyl-4'-hydroxyphenyllactate are introduced. These two last steps are catalyzed by two separate cytochrome P450 dependent monooxygenases introducing hydroxyl groups to the 3- and 3'-position of 4-coumaroyl-4'-hydroxyphenyllactate [PMID 11943155]. Whereas the 3-hydroxylation of this hydroxycinnamic acid ester has been established the 3'-hydroxylation has yet to be fully characterized.
